Organism: Aminithiophilus ramosus J.5.4.2-T.3.5.2, genome GCF_018069705.1 (Synergistota); 5 of 12 orthologous groups of one pathway present.

- RlmH, 23S rRNA pseudoU1915 N3-methylase RlmH (COG1576; EC 2.1.1.177): KAR29_RS07305 (WP_274372356.1, 146 aa)
  pseudouridine(1915) in 23S rRNA + S-adenosyl-L-methionine = N(3)-methylpseudouridine(1915) in 23S rRNA + S-adenosyl-L-homocysteine + H(+)
- RlmK, 23S rRNA G2069 N7-methylase RlmK or C1962 C5-methylase RlmI (COG1092; EC 2.1.1.264): KAR29_RS04305 (WP_274374398.1, 392 aa)
  guanosine(2069) in 23S rRNA + S-adenosyl-L-methionine = N(2)-methylguanosine(2069) in 23S rRNA + S-adenosyl-L-homocysteine + H(+)
- RlmN, 23S rRNA A2503 and tRNA A37 adenine C2-methylase RlmN (COG0820; EC 2.1.1.192): KAR29_RS05310 (WP_274374580.1, 677 aa)
  (1) adenosine(2503) in 23S rRNA + 2 reduced [2Fe-2S]-[ferredoxin] + 2 S-adenosyl-L-methionine = 2-methyladenosine(2503) in 23S rRNA + 5'-deoxyadenosine + L-methionine + 2 oxidized [2Fe-2S]-[ferredoxin] + S-adenosyl-L-homocysteine. (2) adenosine(37) in tRNA + 2 reduced [2Fe-2S]-[ferredoxin] + 2 S-adenosyl-L-methionine = 2-methyladenosine(37) in tRNA + 5'-deoxyadenosine + L-methionine + 2 oxidized [2Fe-2S]-[ferredoxin] + S-adenosyl-L-homocysteine
- RluA, 23S rRNA- or tRNA-specific pseudouridine synthase RluA (COG0564; EC 5.4.99.28;EC 5.4.99.29): KAR29_RS06240 (WP_274374750.1, 311 aa), KAR29_RS07200 (WP_274372338.1, 326 aa)
  uridine(32) in tRNA = pseudouridine(32) in tRNA; uridine(746) in 23S rRNA = pseudouridine(746) in 23S rRNA
- YhaM, 23S rRNA maturation 3'-5' exoribonuclease YhaM (COG3481): KAR29_RS05980 (WP_274374701.1, 186 aa), KAR29_RS06245 (WP_274374751.1, 347 aa)
Not found in this genome: RlmE (COG0293), RlmF (COG3129), RlmJ (COG2961), RlmL (COG0116), RlmM (COG2933), RlhA (COG0826), MrnC (COG1939)

Pathway or system: 23S rRNA modification.
